Protein biosynthesis > ribosome biogenesis > small ribosomal subunit (SSU) > SSU proteome > component RPS14
Davidia involucrata, MapMan bin assignment (PLAZA 5.0)

Identifier: 17.1.3.1.15
Parent bin: Protein biosynthesis > ribosome biogenesis > small ribosomal subunit (SSU) > SSU proteome

Genes assigned to this bin (4):
Dinv21177, Dinv30731, Dinv31711, Dinv32267
